One subsystem of EMBL GEMs Enterovibrio calviensis DSM 14347, a genome-scale metabolic model of Enterovibrio calviensis DSM 14347: 3 reactions and 2 genes.
The model file names no subsystems; reactions are grouped by the subsystem or pathway that their identifiers have in BiGG, VMH, KEGG or MetaCyc, so a group may be only a fragment of its pathway.

1. Ribitol transport in via proton symporter
   H+ [extracellular space] + Ribitol [extracellular space] => H+ [cytosol] + Ribitol [cytosol]

2. Ribitol dehydrogenase, EC 1.1.1.56
   NAD+ + Ribitol <=> H+ + NADH + D-Ribulose  (cytosol)
   Genes: WP_028025317.1

3. RBK Dr, EC 2.7.1.16, 2.7.1.47
   ATP + D-Ribulose => ADP + H+ + D-Ribulose 5-phosphate  (cytosol)
   Genes: WP_028025316.1

Genes: WP_028025316.1, WP_028025317.1

Subsystem: Pentose and glucuronate interconversions